Flavobacterium_frigidarium_A4_bc51_testmultiplegenomes (TheMEMOLab/SalmonMicrobialGenomeAtlas_SMGA): Exchange/demand reaction
Organism: Flavobacterium frigidarium
72 reactions.
The model file names no subsystems; reactions are grouped by the subsystem or pathway that their identifiers have in BiGG, VMH, KEGG or MetaCyc, so a group may be only a fragment of its pathway.

1. DM_atp_c_
   ATP + H2O → H+ + ADP + Phosphate  (cytosol)

Boundary reactions, extracellular space, both ways: 1,2-Diacyl-sn-glycerol (dioctadecanoyl, n-C18:0); Adenosylcobalamin; L-Alanine; D-Alanyl-D-alanine; S-Adenosyl-L-methionine; L-Arginine; ARSENOBETAINE C5H11AsO2; L-Asparagine; L-Aspartate; Biotin; Calcium; Cob(I)alamin; Cadmium; Cys Gly; Choline; Chloride; CO2; Co2+; Copper; L-Cysteine; Fe2+; Iron (Fe3+); Folate; D-Glucose; L-Glutamine; L-Glutamate; Glycine; Glycine betaine; Glycerol; H+; Hydrogen; H2O; Mercury charged 2; L-Histidine; L-Isoleucine; Potassium; L-Leucine; L-Lysine; Methanol; L-Methionine; Magnesium; Manganese; Sodium; Nicotinate; Ammonium; NMN; Nitrite; Nitrate; O2; Pb; L-Phenylalanine; Protoheme; Phosphate; pnto_R; Diphosphate; L-Proline; Putrescine; Pyridoxal; Riboflavin; L-Serine; Sulfate; Spermidine; Thiamin; L-Threonine; L-Tryptophan; L-Tyrosine; L-Valine; Xanthosine; D-Xylose; Zinc.

Boundary reactions, cytosol, both ways: Biomass: total.